Organism: Lotus japonicus
Source: MapMan bin assignment (PLAZA 5.0)

Genes assigned to this bin (7):
Lj6g0026045 Lj4g0026884 Lj4g0016770 Lj4g0016916 Lj1g0005701 Lj4g0021254 Lj2g0015464

MapMan bin: Secondary metabolism > terpenoids > methylerythritol phosphate (MEP) pathway > 1-deoxy-D-xylulose 5-phosphate synthase (DXS)
Identifier: 9.1.2.2
Parent bin: Secondary metabolism > terpenoids > methylerythritol phosphate (MEP) pathway
